Siroheme biosynthesis in Gluconacetobacter aggeris

Class: Porphyrin-containing compound metabolism. Proteins placed by automatic annotation (unreviewed entries).

Sub-pathway: precorrin-2 from uroporphyrinogen III
Step 1 of 1: uroporphyrinogen-III C-methyltransferase (EC 2.1.1.107); precorrin-2 dehydrogenase (EC 1.3.1.76); sirohydrochlorin ferrochelatase (EC 4.99.1.4). Genes: cobA (HLH36_18260, A0A7W4NXZ4)
  uroporphyrinogen III + 2 S-adenosyl-L-methionine = precorrin-2 + 2 S-adenosyl-L-homocysteine + H(+) [RHEA:32459]
  precorrin-2 + NAD(+) = sirohydrochlorin + NADH + 2 H(+) [RHEA:15613]
  siroheme + 2 H(+) = sirohydrochlorin + Fe(2+) [RHEA:24360]
